Pathway: Teichoic acid biosynthesis - Flavobacterium johnsoniae UW101
KEGG pathway fjo00552
Organism: Flavobacterium johnsoniae UW101 (Prokaryotes > Bacteria > Bacteroidota > Flavobacterium)
Projected from a reference pathway through KEGG orthologs, so not all of it need apply to this organism.
Class: Metabolism > Glycan biosynthesis and metabolism

Teichoic acids (TAs) are a class of cell surface glycopolymers found in the cell wall of Gram-positive bacteria. They are anionic polymers consisting of glycerol phosphate (GroP) or ribitol phosphate (RboP) repeat units linked by phosphodiester bonds. There are two types of teichoic acids: wall teichoic acid (WTA), which is attached to peptidoglycan by a disaccharide linkage unit, and lipoteichoic acid (LTA), which is attached to the plasma membrane by the Glc-DAG anchor. The repat units of both WTA and LTA may further be modified by glycosyl residues and/or D-alanine esters, generating structural variations.

## Reactions
  di-trans,poly-cis-Undecaprenyl diphosphate => di-trans,poly-cis-Undecaprenyl phosphate. di-trans,poly-cis-Undecaprenyl diphosphate + H2O <=> di-trans,poly-cis-Undecaprenyl phosphate + Orthophosphate (R05627, EC 3.6.1.27). Catalysed by undecaprenyl-diphosphatase: Fjoh_0569; undecaprenyl-diphosphatase: Fjoh_1775, Fjoh_2994.
